UDP-N-acetyl-alpha-D-glucosamine biosynthesis in Streptomyces parvus

Class: Nucleotide-sugar biosynthesis. Proteins placed by automatic annotation (unreviewed entries).

Sub-pathway: UDP-N-acetyl-alpha-D-glucosamine from N-acetyl-alpha-D-glucosamine 1-phosphate
Step 1 of 1: UDP-N-acetylglucosamine diphosphorylase (EC 2.7.7.23); glucosamine-1-phosphate N-acetyltransferase (EC 2.3.1.157). Genes: glmU (FY004_33675, A0A5D4IAY1)
  N-acetyl-alpha-D-glucosamine 1-phosphate + UTP + H(+) = UDP-N-acetyl-alpha-D-glucosamine + diphosphate [RHEA:13509]
  alpha-D-glucosamine 1-phosphate + acetyl-CoA = N-acetyl-alpha-D-glucosamine 1-phosphate + CoA + H(+) [RHEA:13725]
